# Tryptophan metabolism - Proteiniborus sp. MB09-C3
KEGG pathway prom00380
Organism: Proteiniborus sp. MB09-C3 (Prokaryotes > Bacteria > Clostridia > Proteiniborus)
The steps and any description are KEGG's general ones. This genome's genes are matched to them by orthology.
Only part of this genome's gene assignments is listed here.
Class: Metabolism > Amino acid metabolism

[Reactions]
* L-Tryptophan => Indole. L-Tryptophan + H2O <=> Indole + Pyruvate + Ammonia (R00673, EC 4.1.99.1). Catalysed by tryptophanase: QO263_07410.
* (Indol-3-yl)acetamide => Indole-3-acetate. (Indol-3-yl)acetamide + H2O <=> Indole-3-acetate + Ammonia (R03096, EC 3.5.1.4). Catalysed by amidase: QO263_02835.
* 2-Oxoadipate => Glutaryl-CoA. 2-Oxoadipate + CoA + NAD+ <=> Glutaryl-CoA + CO2 + NADH + H+ (R01933, EC 1.2.1.-). Catalysed by dihydrolipoyl dehydrogenase: lpdA (QO263_06730).
* Acetoacetyl-CoA => Acetyl-CoA. 2 Acetyl-CoA <=> CoA + Acetoacetyl-CoA (R00238, EC 2.3.1.9). Catalysed by acetyl-CoA C-acetyltransferase: QO263_00270, QO263_00275, QO263_00300, QO263_00755, QO263_05165, QO263_09645, QO263_15240.
